Organism: Brassica rapa
Source: MapMan bin assignment (PLAZA 5.0)

Genes assigned to this bin (2):
- BraA01t00862Z
- BraA08t33949Z

MapMan bin: Photosynthesis > photophosphorylation > photosystem I > PS-I complex > component PsaE
Identifier: 1.1.4.2.5
Parent bin: Photosynthesis > photophosphorylation > photosystem I > PS-I complex
